A KEGG organism pathway
Organism: Gloeobacter violaceus (Prokaryotes > Bacteria > Cyanobacteriota > Gloeobacter)
Genes are placed on KEGG's reference pathway by orthology. The organism may not use every step.

## Reactions
- L-Leucine <=> 4-Methyl-2-oxopentanoate. L-Leucine + 2-Oxoglutarate <=> 4-Methyl-2-oxopentanoate + L-Glutamate (R01090, EC 2.6.1.42). Catalysed by branched-chain amino acid aminotransferase: gll1225, ilvE (gll2582).
- 4-Methyl-2-oxopentanoate + Thiamin diphosphate => 3-Methyl-1-hydroxybutyl-ThPP. 4-Methyl-2-oxopentanoate + Thiamin diphosphate <=> 3-Methyl-1-hydroxybutyl-ThPP + CO2 (R07601, EC 1.2.4.4). Catalysed by 2-oxoisovalerate dehydrogenase E1 component: ORF_ID:gll1094 (gll1094).
- 3-Methyl-1-hydroxybutyl-ThPP + Enzyme N6-(lipoyl)lysine <=> [Dihydrolipoyllysine-residue (2-methylpropanoyl)transferase] S-(3-methylbutanoyl)dihydrolipoyllysine + Thiamin diphosphate (R07602, EC 1.2.4.4). Catalysed by 2-oxoisovalerate dehydrogenase E1 component: ORF_ID:gll1094.
- Enzyme N6-(dihydrolipoyl)lysine => Enzyme N6-(lipoyl)lysine. Enzyme N6-(dihydrolipoyl)lysine + NAD+ <=> Enzyme N6-(lipoyl)lysine + NADH + H+ (R07618, EC 1.8.1.4). Catalysed by dihydrolipoyl dehydrogenase: glr3029.
- 3-Methyl-2-oxobutanoic acid + Thiamin diphosphate => 2-Methyl-1-hydroxypropyl-ThPP. 3-Methyl-2-oxobutanoic acid + Thiamin diphosphate <=> 2-Methyl-1-hydroxypropyl-ThPP + CO2 (R07599, EC 1.2.4.4). Catalysed by 2-oxoisovalerate dehydrogenase E1 component: ORF_ID:gll1094.
- 2-Methyl-1-hydroxypropyl-ThPP + Enzyme N6-(lipoyl)lysine <=> [Dihydrolipoyllysine-residue (2-methylpropanoyl)transferase] S-(2-methylpropanoyl)dihydrolipoyllysine + Thiamin diphosphate (R07600, EC 1.2.4.4). Catalysed by 2-oxoisovalerate dehydrogenase E1 component: ORF_ID:gll1094.
- (S)-3-Methyl-2-oxopentanoic acid + Thiamin diphosphate => 2-Methyl-1-hydroxybutyl-ThPP. (S)-3-Methyl-2-oxopentanoic acid + Thiamin diphosphate <=> 2-Methyl-1-hydroxybutyl-ThPP + CO2 (R07603, EC 1.2.4.4). Catalysed by 2-oxoisovalerate dehydrogenase E1 component: ORF_ID:gll1094.
- Enzyme N6-(lipoyl)lysine + 2-Methyl-1-hydroxybutyl-ThPP => [Dihydrolipoyllysine-residue (2-methylpropanoyl)transferase] S-(2-methylbutanoyl)dihydrolipoyllysine + Thiamin diphosphate. 2-Methyl-1-hydroxybutyl-ThPP + Enzyme N6-(lipoyl)lysine <=> [Dihydrolipoyllysine-residue (2-methylpropanoyl)transferase] S-(2-methylbutanoyl)dihydrolipoyllysine + Thiamin diphosphate (R07604, EC 1.2.4.4). Catalysed by 2-oxoisovalerate dehydrogenase E1 component: ORF_ID:gll1094.
- Methylmalonate => (R)-Methylmalonyl-CoA. Methylmalonate + CoA + ATP <=> (R)-Methylmalonyl-CoA + AMP + Diphosphate (R03383, EC 6.2.1.-). Catalysed by malonyl-CoA/methylmalonyl-CoA synthetase: ORF_ID:glr1122 (glr1122).
- L-Valine <=> 3-Methyl-2-oxobutanoic acid. L-Valine + 2-Oxoglutarate <=> 3-Methyl-2-oxobutanoic acid + L-Glutamate (R01214, EC 2.6.1.42). Catalysed by branched-chain amino acid aminotransferase: gll1225, ilvE.
- L-Isoleucine <=> (S)-3-Methyl-2-oxopentanoic acid. L-Isoleucine + 2-Oxoglutarate <=> (S)-3-Methyl-2-oxopentanoic acid + L-Glutamate (R02199, EC 2.6.1.42). Catalysed by branched-chain amino acid aminotransferase: gll1225, ilvE.

Name of this pathway: Valine, leucine and isoleucine degradation - Gloeobacter violaceus
KEGG pathway gvi00280
Class: Metabolism > Amino acid metabolism
